A KEGG organism pathway
Organism: Petrimonas mucosa (Prokaryotes > Bacteria > Bacteroidota > Petrimonas)
Genes are placed on KEGG's reference pathway by orthology. The organism may not use every step.

## Genes
ING2E5A_0072: Tissue alpha-L-fucosidase [K01206; EC 3.2.1.51]
ING2E5A_0311: putative alpha-L-fucosidase [K01206; EC 3.2.1.51]
ING2E5A_0904: Tissue alpha-L-fucosidase [K01206; EC 3.2.1.51]
Fuca (ING2E5A_1368): putative alpha-L-fucosidase [K01206; EC 3.2.1.51]
ING2E5A_2121: Alpha-L-fucosidase 1 [K01206; EC 3.2.1.51]
ING2E5A_2971: Alpha-L-fucosidase 1 [K01206; EC 3.2.1.51]
nahA1 (ING2E5A_1270): Beta-hexosaminidase [K12373; EC 3.2.1.52]
nahA3 (ING2E5A_1468): Beta-hexosaminidase [K12373; EC 3.2.1.52]
nahA5 (ING2E5A_2261): Beta-hexosaminidase [K12373; EC 3.2.1.52]
nahA7 (ING2E5A_3061): Beta-hexosaminidase [K12373; EC 3.2.1.52]
mndB (ING2E5A_1718): Beta-mannosidase B [K01192; EC 3.2.1.25]
nanH (ING2E5A_0651): Sialidase [K01186; EC 3.2.1.18]
nedA1 (ING2E5A_0835): Sialidase [K01186; EC 3.2.1.18]

The pathway described above: Lysosome - Petrimonas mucosa
KEGG pathway pmuc04142
Class: Cellular Processes > Transport and catabolism

Lysosomes are membrane-delimited organelles in animal cells serving as the cell's main digestive compartment to which all sorts of macromolecules are delivered for degradation. They contain more than 40 hydrolases in an acidic environment (pH of about 5). After synthesis in the ER, lysosomal enzymes are decorated with mannose-6-phosphate residues, which are recognized by mannose-6-phosphate receptors in the trans-Golgi network. They are packaged into clathrin-coated vesicles and are transported to late endosomes. Substances for digestion are acquired by the lysosomes via a series of processes including endocytosis, phagocytosis, and autophagy.
